MapMan bin: Lipid metabolism > fatty acid biosynthesis > plastidial fatty acid synthase (ptFAS) system > elongation of exogenous fatty acid chains
Species: Oropetium thomaeum
Database: MapMan bin assignment (PLAZA 5.0)
Identifier: 5.1.4.6
Parent bin: Lipid metabolism > fatty acid biosynthesis > plastidial fatty acid synthase (ptFAS) system
Child terms with annotated genes: Lipid metabolism > fatty acid biosynthesis > plastidial fatty acid synthase (ptFAS) system > elongation of exogenous fatty acid chains > medium-chain acyl-ACP synthetase (1)

Lipid metabolism > fatty acid biosynthesis > plastidial fatty acid synthase (ptFAS) system > elongation of exogenous fatty acid chains > medium-chain acyl-ACP synthetase (1):
Ot_Chr4_g25884
